# D-Amino acid metabolism - Tistrella bauzanensis L16
KEGG pathway tbj00470
Organism: Tistrella bauzanensis L16
The steps and any description are KEGG's general ones. This genome's genes are matched to them by orthology.
Only part of this genome's gene assignments is listed here.
Class: Metabolism > Metabolism of other amino acids

## Reactions
* LL-2,6-Diaminoheptanedioate <=> meso-2,6-Diaminoheptanedioate (R02735, EC 5.1.1.7). Catalysed by diaminopimelate epimerase: dapF (P7L64_23590).
